GDP-L-fucose biosynthesis via de novo pathway in Pieris macdunnoughi

Class: Nucleotide-sugar biosynthesis. Proteins placed by automatic annotation (unreviewed entries).

Other members. Genes: PMACD_LOCUS7555 (A0A821SMD0), PMACD_LOCUS11171 (A0A821V3Y1)
